Glycerophospholipid metabolism in Rathayibacter tanaceti

Class: Membrane lipid metabolism. Proteins placed by automatic annotation (unreviewed entries).

Member: glycerol-3-phosphate dehydrogenase [NAD(P)(+)] (EC 1.1.1.94); glycerol-3-phosphate dehydrogenase (NAD(+)) (EC 1.1.1.8). Genes: gpsA (ACH61_01398, A0A162FYM4)
  sn-glycerol 3-phosphate + NAD(+) = dihydroxyacetone phosphate + NADH + H(+) [RHEA:11092]
  sn-glycerol 3-phosphate + NADP(+) = dihydroxyacetone phosphate + NADPH + H(+) [RHEA:11096]
